[NiFe] hydrogenase maturation in Mycolicibacterium celeriflavum

Class: Protein modification. Proteins placed by automatic annotation (unreviewed entries).

Member. Genes: hypF (MCEL_13830, A0A7I7REV7)
  C-terminal L-cysteinyl-[HypE protein] + carbamoyl phosphate + ATP + H2O = C-terminal S-carboxamide-L-cysteinyl-[HypE protein] + AMP + phosphate + diphosphate + H(+) [RHEA:55636]
